Gut microbiome atlas model msp_0511: Starch and sucrose metabolism
Organism: unclassified Muribaculaceae (metagenomic species pangenome msp_0511)
18 reactions.
The model file names no subsystems; reactions are grouped by the subsystem or pathway that their identifiers have in BiGG, VMH, KEGG or MetaCyc, so a group may be only a fragment of its pathway.

1. beta-D-Glucoside glucohydrolase, EC 3.2.1.21
   H2O + CELB => 2 beta-D-Glucose  (cytosol)

2. 1,4-beta-D-Glucan glucohydrolase, EC 3.2.1.74, 3.2.1.21
   H2O + CELB => 2 D-Glucose  (cytosol)

3. Amylomaltase (maltotriose), EC 2.4.1.25
   Maltose + Amylotriose <=> D-Glucose + Maltotetraose  (cytosol)

4. Amylomaltase (maltotetraose), EC 2.4.1.25
   Maltose + Maltotetraose <=> D-Glucose + Maltopentaose  (cytosol)

5. Amylomaltase (maltopentaose), EC 2.4.1.25
   Maltose + Maltopentaose <=> D-Glucose + Maltohexaose  (cytosol)

6. UDP-D-glucuronate carboxy-lyase, EC 4.1.1.35
   H+ + UDPglucuronate <=> CO2 + UDP-xylose  (cytosol)

7. UDPglucuronate 4-epimerase, EC 5.1.3.6
   UDPglucuronate <=> UDPgalacturonate  (cytosol)

8. beta-D-Glucose 1-phosphate 1,6-phosphomutase, EC 5.4.2.6
   beta-D-Glucose 1-phosphate <=> beta-D-Glucose 6-phosphate  (cytosol)

9. Protein-N(pai)-phosphohistidine:sugar N(pai)-phosphotransferase, EC 2.7.1.69
   H+ + Sucrose + Protein N-pros-phosphohistidine => 6-Phosphosucrose + Protein histidine  (cytosol)

10. Dextrin 6-alpha-D-glucanohydrolase, EC 3.2.1.33
   H2O + Starch => D-Glucose + Amylose  (cytosol)

11. 1,4-alpha-D-Glucan:orthophosphate alpha-D-glucosyltransferase, EC 2.4.1.1
   Phosphate + H+ + Starch <=> Glucose-1-phosphate + Amylose  (cytosol)

12. ATP:alpha-D-glucose-1-phosphate adenyltransferase, EC 2.7.7.27
   ATP + Glucose-1-phosphate <=> PPi + ADPglucose  (cytosol)

13. Cyclomaltodextrin dextrin-hydrolase (decyclizing), EC 3.2.1.54
   H2O + Cyclomaltodextrin => Maltodextrin  (cytosol)

14. D-Glucoside glucohydrolase, EC 3.2.1.21
   H2O + D-Glucoside => D-Glucose + ROH  (cytosol)

15. 1,4-alpha-D-Glucan maltohydrolase, EC 3.2.1.2
   Starch => 4 D-Glucose + Maltose  (cytosol)

16. alpha-D-Glucoside glucohydrolase, EC 3.2.1.20
   H2O + Maltose => 2 D-Glucose  (cytosol)

17. Maltose alpha-D-glucosylmutase, EC 5.4.99.16
   Maltose <=> TRHL  (cytosol)

18. alpha,alpha-Trehalose glucohydrolase, EC 3.2.1.28
   H2O + TRHL => 2 D-Glucose  (cytosol)